Organism: Oryza rufipogon
Source: PlantRegMap (part 8 of 8)
Method: promoter scan with the factor's binding motif, no further support

Genes with the motif in their promoter, continued:
ORUFI11G00290, ORUFI11G00300, ORUFI11G00310, ORUFI11G00320, ORUFI11G00340, ORUFI11G00350, ORUFI11G00410, ORUFI11G00420, ORUFI11G00430, ORUFI11G00450, ORUFI11G00460, ORUFI11G00490, ORUFI11G00500, ORUFI11G00530, ORUFI11G00560, ORUFI11G00570, ORUFI11G00590, ORUFI11G00610, ORUFI11G00620, ORUFI11G00680, ORUFI11G00720, ORUFI11G00750, ORUFI11G00770, ORUFI11G00800, ORUFI11G00900,
ORUFI11G00950, ORUFI11G00960, ORUFI11G01040, ORUFI11G01090, ORUFI11G01100, ORUFI11G01120, ORUFI11G01130, ORUFI11G01170, ORUFI11G01180, ORUFI11G01200, ORUFI11G01210, ORUFI11G01220, ORUFI11G01230, ORUFI11G01250, ORUFI11G01290, ORUFI11G01300, ORUFI11G01370, ORUFI11G01380, ORUFI11G01390, ORUFI11G01420, ORUFI11G01430, ORUFI11G01530, ORUFI11G01540, ORUFI11G01550, ORUFI11G01570,
ORUFI11G01580, ORUFI11G01590, ORUFI11G01660, ORUFI11G01700, ORUFI11G01730, ORUFI11G01770, ORUFI11G01790, ORUFI11G01800, ORUFI11G01810, ORUFI11G01910, ORUFI11G01960, ORUFI11G01980, ORUFI11G02000, ORUFI11G02010, ORUFI11G02030, ORUFI11G02060, ORUFI11G02160, ORUFI11G02180, ORUFI11G02190, ORUFI11G02210, ORUFI11G02220, ORUFI11G02240, ORUFI11G02260, ORUFI11G02310, ORUFI11G02330,
ORUFI11G02340, ORUFI11G02360, ORUFI11G02380, ORUFI11G02430, ORUFI11G02440, ORUFI11G02460, ORUFI11G02480, ORUFI11G02540, ORUFI11G02550, ORUFI11G02620, ORUFI11G02630, ORUFI11G02640, ORUFI11G02690, ORUFI11G02710, ORUFI11G02720, ORUFI11G02730, ORUFI11G02790, ORUFI11G02810, ORUFI11G02820, ORUFI11G02830, ORUFI11G02890, ORUFI11G02900, ORUFI11G02920, ORUFI11G02960, ORUFI11G02970,
ORUFI11G02980, ORUFI11G02990, ORUFI11G03010, ORUFI11G03030, ORUFI11G03040, ORUFI11G03060, ORUFI11G03070, ORUFI11G03080, ORUFI11G03110, ORUFI11G03120, ORUFI11G03130, ORUFI11G03140, ORUFI11G03150, ORUFI11G03160, ORUFI11G03170, ORUFI11G03180, ORUFI11G03190, ORUFI11G03220, ORUFI11G03230, ORUFI11G03260, ORUFI11G03270, ORUFI11G03310, ORUFI11G03350, ORUFI11G03390, ORUFI11G03400,
ORUFI11G03430, ORUFI11G03440, ORUFI11G03450, ORUFI11G03470, ORUFI11G03510, ORUFI11G03520, ORUFI11G03530, ORUFI11G03560, ORUFI11G03610, ORUFI11G03620, ORUFI11G03630, ORUFI11G03640, ORUFI11G03650, ORUFI11G03700, ORUFI11G03710, ORUFI11G03720, ORUFI11G03730, ORUFI11G03740, ORUFI11G03750, ORUFI11G03760, ORUFI11G03770, ORUFI11G03780, ORUFI11G03820, ORUFI11G03840, ORUFI11G03870,
ORUFI11G03880, ORUFI11G03900, ORUFI11G03930, ORUFI11G03940, ORUFI11G03950, ORUFI11G03970, ORUFI11G03990, ORUFI11G04000, ORUFI11G04020, ORUFI11G04080, ORUFI11G04110, ORUFI11G04120, ORUFI11G04190, ORUFI11G04200, ORUFI11G04210, ORUFI11G04220, ORUFI11G04230, ORUFI11G04250, ORUFI11G04280, ORUFI11G04310, ORUFI11G04370, ORUFI11G04390, ORUFI11G04410, ORUFI11G04420, ORUFI11G04520,
ORUFI11G04530, ORUFI11G04540, ORUFI11G04550, ORUFI11G04580, ORUFI11G04610, ORUFI11G04630, ORUFI11G04640, ORUFI11G04650, ORUFI11G04660, ORUFI11G04670, ORUFI11G04680, ORUFI11G04710, ORUFI11G04740, ORUFI11G04750, ORUFI11G04760, ORUFI11G04770, ORUFI11G04800, ORUFI11G04840, ORUFI11G04870, ORUFI11G04890, ORUFI11G04920, ORUFI11G04950, ORUFI11G04970, ORUFI11G04990, ORUFI11G05010,
ORUFI11G05060, ORUFI11G05070, ORUFI11G05100, ORUFI11G05170, ORUFI11G05190, ORUFI11G05200, ORUFI11G05210, ORUFI11G05240, ORUFI11G05250, ORUFI11G05260, ORUFI11G05320, ORUFI11G05340, ORUFI11G05360, ORUFI11G05370, ORUFI11G05410, ORUFI11G05420, ORUFI11G05430, ORUFI11G05500, ORUFI11G05510, ORUFI11G05520, ORUFI11G05530, ORUFI11G05540, ORUFI11G05560, ORUFI11G05570, ORUFI11G05600,
ORUFI11G05610, ORUFI11G05620, ORUFI11G05660, ORUFI11G05670, ORUFI11G05700, ORUFI11G05710, ORUFI11G05720, ORUFI11G05730, ORUFI11G05760, ORUFI11G05770, ORUFI11G05780, ORUFI11G05790, ORUFI11G05820, ORUFI11G05850, ORUFI11G05860, ORUFI11G05870, ORUFI11G05880, ORUFI11G05890, ORUFI11G05900, ORUFI11G05930, ORUFI11G05940, ORUFI11G05960, ORUFI11G05970, ORUFI11G05980, ORUFI11G06000,
ORUFI11G06010, ORUFI11G06020, ORUFI11G06030, ORUFI11G06050, ORUFI11G06070, ORUFI11G06090, ORUFI11G06110, ORUFI11G06170, ORUFI11G06180, ORUFI11G06190, ORUFI11G06200, ORUFI11G06220, ORUFI11G06260, ORUFI11G06270, ORUFI11G06400, ORUFI11G06470, ORUFI11G06480, ORUFI11G06550, ORUFI11G06560, ORUFI11G06630, ORUFI11G06690, ORUFI11G06770, ORUFI11G06780, ORUFI11G06790, ORUFI11G06800,
ORUFI11G06810, ORUFI11G06820, ORUFI11G06830, ORUFI11G06850, ORUFI11G06900, ORUFI11G06930, ORUFI11G06940, ORUFI11G06950, ORUFI11G06980, ORUFI11G06990, ORUFI11G07000, ORUFI11G07010, ORUFI11G07030, ORUFI11G07040, ORUFI11G07220, ORUFI11G07250, ORUFI11G07260, ORUFI11G07290, ORUFI11G07350, ORUFI11G07360, ORUFI11G07380, ORUFI11G07410, ORUFI11G07430, ORUFI11G07440, ORUFI11G07450,
ORUFI11G07460, ORUFI11G07540, ORUFI11G07590, ORUFI11G07600, ORUFI11G07640, ORUFI11G07670, ORUFI11G07690, ORUFI11G07700, ORUFI11G07710, ORUFI11G07740, ORUFI11G07840, ORUFI11G07880, ORUFI11G07900, ORUFI11G07920, ORUFI11G07930, ORUFI11G07950, ORUFI11G07970, ORUFI11G07980, ORUFI11G07990, ORUFI11G08020, ORUFI11G08030, ORUFI11G08050, ORUFI11G08080, ORUFI11G08090, ORUFI11G08120,
ORUFI11G08130, ORUFI11G08140, ORUFI11G08150, ORUFI11G08170, ORUFI11G08180, ORUFI11G08240, ORUFI11G08250, ORUFI11G08320, ORUFI11G08350, ORUFI11G08370, ORUFI11G08380, ORUFI11G08390, ORUFI11G08400, ORUFI11G08440, ORUFI11G08450, ORUFI11G08460, ORUFI11G08510, ORUFI11G08520, ORUFI11G08540, ORUFI11G08560, ORUFI11G08580, ORUFI11G08620, ORUFI11G08630, ORUFI11G08650, ORUFI11G08670,
ORUFI11G08690, ORUFI11G08700, ORUFI11G08710, ORUFI11G08720, ORUFI11G08740, ORUFI11G08750, ORUFI11G08820, ORUFI11G08860, ORUFI11G08880, ORUFI11G08900, ORUFI11G08910, ORUFI11G08930, ORUFI11G08940, ORUFI11G08960, ORUFI11G09000, ORUFI11G09010, ORUFI11G09020, ORUFI11G09030, ORUFI11G09040, ORUFI11G09050, ORUFI11G09060, ORUFI11G09070, ORUFI11G09090, ORUFI11G09140, ORUFI11G09170,
ORUFI11G09180, ORUFI11G09190, ORUFI11G09280, ORUFI11G09330, ORUFI11G09340, ORUFI11G09360, ORUFI11G09390, ORUFI11G09470, ORUFI11G09480, ORUFI11G09500, ORUFI11G09530, ORUFI11G09550, ORUFI11G09580, ORUFI11G09590, ORUFI11G09600, ORUFI11G09620, ORUFI11G09630, ORUFI11G09640, ORUFI11G09670, ORUFI11G09700, ORUFI11G09720, ORUFI11G09770, ORUFI11G09820, ORUFI11G09830, ORUFI11G09880,
ORUFI11G09890, ORUFI11G09900, ORUFI11G09930, ORUFI11G09940, ORUFI11G10040, ORUFI11G10060, ORUFI11G10100, ORUFI11G10110, ORUFI11G10120, ORUFI11G10130, ORUFI11G10150, ORUFI11G10190, ORUFI11G10230, ORUFI11G10260, ORUFI11G10290, ORUFI11G10300, ORUFI11G10340, ORUFI11G10410, ORUFI11G10420, ORUFI11G10430, ORUFI11G10450, ORUFI11G10570, ORUFI11G10610, ORUFI11G10620, ORUFI11G10640,
ORUFI11G10650, ORUFI11G10680, ORUFI11G10740, ORUFI11G10800, ORUFI11G10860, ORUFI11G10870, ORUFI11G10880, ORUFI11G10900, ORUFI11G10930, ORUFI11G10950, ORUFI11G11030, ORUFI11G11050, ORUFI11G11090, ORUFI11G11130, ORUFI11G11160, ORUFI11G11200, ORUFI11G11210, ORUFI11G11340, ORUFI11G11360, ORUFI11G11390, ORUFI11G11410, ORUFI11G11500, ORUFI11G11510, ORUFI11G11580, ORUFI11G11590,
ORUFI11G11640, ORUFI11G11680, ORUFI11G11690, ORUFI11G11720, ORUFI11G11730, ORUFI11G11750, ORUFI11G11790, ORUFI11G11800, ORUFI11G11830, ORUFI11G11870, ORUFI11G11940, ORUFI11G12030, ORUFI11G12060, ORUFI11G12100, ORUFI11G12110, ORUFI11G12140, ORUFI11G12160, ORUFI11G12190, ORUFI11G12250, ORUFI11G12260, ORUFI11G12270, ORUFI11G12290, ORUFI11G12310, ORUFI11G12380, ORUFI11G12400,
ORUFI11G12420, ORUFI11G12440, ORUFI11G12460, ORUFI11G12470, ORUFI11G12570, ORUFI11G12580, ORUFI11G12600, ORUFI11G12610, ORUFI11G12650, ORUFI11G12770, ORUFI11G12840, ORUFI11G12850, ORUFI11G12970, ORUFI11G12980, ORUFI11G12990, ORUFI11G13010, ORUFI11G13050, ORUFI11G13070, ORUFI11G13080, ORUFI11G13090, ORUFI11G13180, ORUFI11G13220, ORUFI11G13270, ORUFI11G13280, ORUFI11G13300,
ORUFI11G13340, ORUFI11G13360, ORUFI11G13370, ORUFI11G13380, ORUFI11G13410, ORUFI11G13420, ORUFI11G13430, ORUFI11G13510, ORUFI11G13520, ORUFI11G13530, ORUFI11G13570, ORUFI11G13590, ORUFI11G13600, ORUFI11G13610, ORUFI11G13620, ORUFI11G13650, ORUFI11G13660, ORUFI11G13680, ORUFI11G13720, ORUFI11G13730, ORUFI11G13740, ORUFI11G13840, ORUFI11G13900, ORUFI11G13940, ORUFI11G13960,
ORUFI11G14030, ORUFI11G14060, ORUFI11G14070, ORUFI11G14090, ORUFI11G14130, ORUFI11G14160, ORUFI11G14180, ORUFI11G14230, ORUFI11G14260, ORUFI11G14280, ORUFI11G14350, ORUFI11G14380, ORUFI11G14390, ORUFI11G14410, ORUFI11G14420, ORUFI11G14450, ORUFI11G14460, ORUFI11G14480, ORUFI11G14490, ORUFI11G14500, ORUFI11G14510, ORUFI11G14520, ORUFI11G14530, ORUFI11G14540, ORUFI11G14560,
ORUFI11G14580, ORUFI11G14600, ORUFI11G14640, ORUFI11G14650, ORUFI11G14660, ORUFI11G14690, ORUFI11G14720, ORUFI11G14740, ORUFI11G14760, ORUFI11G14780, ORUFI11G14970, ORUFI11G15070, ORUFI11G15100, ORUFI11G15120, ORUFI11G15160, ORUFI11G15180, ORUFI11G15230, ORUFI11G15240, ORUFI11G15260, ORUFI11G15270, ORUFI11G15290, ORUFI11G15350, ORUFI11G15430, ORUFI11G15450, ORUFI11G15490,
ORUFI11G15500, ORUFI11G15520, ORUFI11G15540, ORUFI11G15560, ORUFI11G15600, ORUFI11G15610, ORUFI11G15620, ORUFI11G15690, ORUFI11G15700, ORUFI11G15740, ORUFI11G15750, ORUFI11G15760, ORUFI11G15780, ORUFI11G15800, ORUFI11G15810, ORUFI11G15820, ORUFI11G15830, ORUFI11G15860, ORUFI11G15890, ORUFI11G15910, ORUFI11G15920, ORUFI11G15930, ORUFI11G16000, ORUFI11G16020, ORUFI11G16030,
ORUFI11G16060, ORUFI11G16090, ORUFI11G16100, ORUFI11G16110, ORUFI11G16130, ORUFI11G16220, ORUFI11G16230, ORUFI11G16260, ORUFI11G16270, ORUFI11G16310, ORUFI11G16360, ORUFI11G16390, ORUFI11G16400, ORUFI11G16440, ORUFI11G16460, ORUFI11G16470, ORUFI11G16480, ORUFI11G16540, ORUFI11G16560, ORUFI11G16570, ORUFI11G16580, ORUFI11G16590, ORUFI11G16610, ORUFI11G16620, ORUFI11G16630,
ORUFI11G16650, ORUFI11G16690, ORUFI11G16700, ORUFI11G16710, ORUFI11G16720, ORUFI11G16770, ORUFI11G16820, ORUFI11G16840, ORUFI11G16850, ORUFI11G16910, ORUFI11G16940, ORUFI11G16960, ORUFI11G16970, ORUFI11G17000, ORUFI11G17020, ORUFI11G17040, ORUFI11G17060, ORUFI11G17070, ORUFI11G17080, ORUFI11G17090, ORUFI11G17100, ORUFI11G17110, ORUFI11G17140, ORUFI11G17160, ORUFI11G17170,
ORUFI11G17230, ORUFI11G17240, ORUFI11G17300, ORUFI11G17350, ORUFI11G17360, ORUFI11G17370, ORUFI11G17390, ORUFI11G17400, ORUFI11G17430, ORUFI11G17440, ORUFI11G17500, ORUFI11G17510, ORUFI11G17520, ORUFI11G17530, ORUFI11G17540, ORUFI11G17550, ORUFI11G17570, ORUFI11G17590, ORUFI11G17600, ORUFI11G17610, ORUFI11G17620, ORUFI11G17630, ORUFI11G17640, ORUFI11G17680, ORUFI11G17690,
ORUFI11G17720, ORUFI11G17730, ORUFI11G17740, ORUFI11G17750, ORUFI11G17760, ORUFI11G17770, ORUFI11G17800, ORUFI11G17810, ORUFI11G17850, ORUFI11G17880, ORUFI11G17890, ORUFI11G17900, ORUFI11G17910, ORUFI11G17930, ORUFI11G17950, ORUFI11G17980, ORUFI11G18010, ORUFI11G18030, ORUFI11G18040, ORUFI11G18080, ORUFI11G18100, ORUFI11G18120, ORUFI11G18140, ORUFI11G18150, ORUFI11G18160,
ORUFI11G18200, ORUFI11G18260, ORUFI11G18280, ORUFI11G18300, ORUFI11G18310, ORUFI11G18320, ORUFI11G18340, ORUFI11G18370, ORUFI11G18380, ORUFI11G18400, ORUFI11G18430, ORUFI11G18440, ORUFI11G18480, ORUFI11G18510, ORUFI11G18520, ORUFI11G18580, ORUFI11G18600, ORUFI11G18640, ORUFI11G18670, ORUFI11G18680, ORUFI11G18700, ORUFI11G18710, ORUFI11G18760, ORUFI11G18770, ORUFI11G18780,
ORUFI11G18820, ORUFI11G18830, ORUFI11G18860, ORUFI11G18870, ORUFI11G18890, ORUFI11G18900, ORUFI11G18930, ORUFI11G18960, ORUFI11G18990, ORUFI11G19000, ORUFI11G19010, ORUFI11G19040, ORUFI11G19100, ORUFI11G19150, ORUFI11G19190, ORUFI11G19210, ORUFI11G19230, ORUFI11G19240, ORUFI11G19250, ORUFI11G19280, ORUFI11G19300, ORUFI11G19350, ORUFI11G19360, ORUFI11G19370, ORUFI11G19410,
ORUFI11G19440, ORUFI11G19450, ORUFI11G19470, ORUFI11G19500, ORUFI11G19550, ORUFI11G19560, ORUFI11G19570, ORUFI11G19600, ORUFI11G19610, ORUFI11G19720, ORUFI11G19740, ORUFI11G19760, ORUFI11G19780, ORUFI11G19830, ORUFI11G19840, ORUFI11G19880, ORUFI11G19890, ORUFI11G19900, ORUFI11G19920, ORUFI11G19930, ORUFI11G19940, ORUFI11G19960, ORUFI11G19970, ORUFI11G20040, ORUFI11G20060,
ORUFI11G20110, ORUFI11G20120, ORUFI11G20130, ORUFI11G20180, ORUFI11G20210, ORUFI11G20230, ORUFI11G20250, ORUFI11G20270, ORUFI11G20280, ORUFI11G20290, ORUFI11G20320, ORUFI11G20330, ORUFI11G20350, ORUFI11G20390, ORUFI11G20400, ORUFI11G20450, ORUFI11G20500, ORUFI11G20510, ORUFI11G20550, ORUFI11G20570, ORUFI11G20590, ORUFI11G20600, ORUFI11G20660, ORUFI11G20730, ORUFI11G20750,
ORUFI11G20770, ORUFI11G20780, ORUFI11G20830, ORUFI11G20880, ORUFI11G20890, ORUFI11G20920, ORUFI11G20950, ORUFI11G20980, ORUFI11G20990, ORUFI11G21000, ORUFI11G21030, ORUFI11G21040, ORUFI11G21070, ORUFI11G21110, ORUFI11G21120, ORUFI11G21160, ORUFI11G21170, ORUFI11G21190, ORUFI11G21210, ORUFI11G21220, ORUFI11G21230, ORUFI11G21260, ORUFI11G21280, ORUFI11G21300, ORUFI11G21330,
ORUFI11G21370, ORUFI11G21390, ORUFI11G21430, ORUFI11G21480, ORUFI11G21490, ORUFI11G21500, ORUFI11G21520, ORUFI11G21540, ORUFI11G21550, ORUFI11G21560, ORUFI11G21570, ORUFI11G21580, ORUFI11G21590, ORUFI11G21620, ORUFI11G21630, ORUFI11G21640, ORUFI11G21660, ORUFI11G21680, ORUFI11G21690, ORUFI11G21740, ORUFI11G21760, ORUFI11G21800, ORUFI11G21810, ORUFI11G21970, ORUFI11G21980,
ORUFI11G21990, ORUFI11G22020, ORUFI11G22040, ORUFI11G22050, ORUFI11G22080, ORUFI11G22090, ORUFI11G22100, ORUFI11G22110, ORUFI11G22120, ORUFI11G22140, ORUFI11G22170, ORUFI11G22190, ORUFI11G22240, ORUFI11G22250, ORUFI11G22280, ORUFI11G22290, ORUFI11G22300, ORUFI11G22310, ORUFI11G22340, ORUFI11G22350, ORUFI11G22400, ORUFI11G22450, ORUFI11G22480, ORUFI11G22520, ORUFI11G22530,
ORUFI11G22540, ORUFI11G22550, ORUFI11G22570, ORUFI11G22590, ORUFI11G22600, ORUFI11G22630, ORUFI11G22650, ORUFI11G22780, ORUFI11G22790, ORUFI11G22800, ORUFI11G22820, ORUFI11G22830, ORUFI11G22860, ORUFI11G22880, ORUFI11G22900, ORUFI11G22910, ORUFI11G22940, ORUFI11G22960, ORUFI11G23050, ORUFI11G23060, ORUFI11G23070, ORUFI11G23080, ORUFI11G23130, ORUFI11G23170, ORUFI11G23180,
ORUFI11G23190, ORUFI11G23200, ORUFI11G23230, ORUFI11G23240, ORUFI11G23250, ORUFI11G23270, ORUFI11G23300, ORUFI11G23310, ORUFI11G23450, ORUFI11G23480, ORUFI11G23500, ORUFI11G23540, ORUFI11G23570, ORUFI11G23580, ORUFI11G23590, ORUFI11G23630, ORUFI11G23660, ORUFI11G23670, ORUFI11G23680, ORUFI11G23690, ORUFI11G23730, ORUFI11G23750, ORUFI11G23760, ORUFI11G23800, ORUFI11G23810,
ORUFI11G23820, ORUFI11G23850, ORUFI11G23870, ORUFI11G23910, ORUFI11G23920, ORUFI11G23930, ORUFI11G23960, ORUFI11G23970, ORUFI11G23980, ORUFI11G23990, ORUFI11G24030, ORUFI11G24050, ORUFI11G24080, ORUFI11G24150, ORUFI11G24200, ORUFI11G24220, ORUFI11G24290, ORUFI11G24340, ORUFI11G24350, ORUFI11G24360, ORUFI11G24380, ORUFI11G24400, ORUFI11G24410, ORUFI11G24450, ORUFI11G24460,
ORUFI11G24530, ORUFI11G24540, ORUFI11G24550, ORUFI11G24560, ORUFI11G24580, ORUFI11G24600, ORUFI11G24630, ORUFI11G24670, ORUFI11G24700, ORUFI11G24730, ORUFI11G24750, ORUFI11G24760, ORUFI11G24830, ORUFI11G24850, ORUFI11G24860, ORUFI11G24970, ORUFI11G25030, ORUFI11G25080, ORUFI11G25100, ORUFI11G25110, ORUFI11G25230, ORUFI11G25240, ORUFI11G25360, ORUFI11G25370, ORUFI11G25420,
ORUFI11G25430, ORUFI11G25440, ORUFI11G25460, ORUFI11G25480, ORUFI11G25500, ORUFI11G25510, ORUFI11G25530, ORUFI11G25540, ORUFI11G25560, ORUFI11G25630, ORUFI11G25730, ORUFI11G25760, ORUFI12G00030, ORUFI12G00040, ORUFI12G00050, ORUFI12G00110, ORUFI12G00130, ORUFI12G00160, ORUFI12G00200, ORUFI12G00210, ORUFI12G00220, ORUFI12G00230, ORUFI12G00240, ORUFI12G00250, ORUFI12G00270,
ORUFI12G00310, ORUFI12G00320, ORUFI12G00340, ORUFI12G00360, ORUFI12G00380, ORUFI12G00410, ORUFI12G00420, ORUFI12G00450, ORUFI12G00490, ORUFI12G00500, ORUFI12G00510, ORUFI12G00560, ORUFI12G00570, ORUFI12G00610, ORUFI12G00640, ORUFI12G00670, ORUFI12G00680, ORUFI12G00710, ORUFI12G00720, ORUFI12G00730, ORUFI12G00760, ORUFI12G00770, ORUFI12G00800, ORUFI12G00870, ORUFI12G00880,
ORUFI12G00890, ORUFI12G00910, ORUFI12G00920, ORUFI12G00950, ORUFI12G00980, ORUFI12G01000, ORUFI12G01010, ORUFI12G01020, ORUFI12G01100, ORUFI12G01130, ORUFI12G01150, ORUFI12G01170, ORUFI12G01180, ORUFI12G01220, ORUFI12G01230, ORUFI12G01260, ORUFI12G01270, ORUFI12G01330, ORUFI12G01360, ORUFI12G01380, ORUFI12G01390, ORUFI12G01480, ORUFI12G01490, ORUFI12G01530, ORUFI12G01610,
ORUFI12G01620, ORUFI12G01630, ORUFI12G01680, ORUFI12G01690, ORUFI12G01700, ORUFI12G01710, ORUFI12G01740, ORUFI12G01760, ORUFI12G01800, ORUFI12G01810, ORUFI12G01830, ORUFI12G01880, ORUFI12G01900, ORUFI12G01910, ORUFI12G01950, ORUFI12G01960, ORUFI12G02010, ORUFI12G02040, ORUFI12G02090, ORUFI12G02100, ORUFI12G02160, ORUFI12G02230, ORUFI12G02240, ORUFI12G02260, ORUFI12G02330,
ORUFI12G02340, ORUFI12G02350, ORUFI12G02370, ORUFI12G02380, ORUFI12G02410, ORUFI12G02420, ORUFI12G02440, ORUFI12G02460, ORUFI12G02490, ORUFI12G02520, ORUFI12G02570, ORUFI12G02580, ORUFI12G02600, ORUFI12G02670, ORUFI12G02700, ORUFI12G02740, ORUFI12G02790, ORUFI12G02820, ORUFI12G02870, ORUFI12G02930, ORUFI12G02940, ORUFI12G02960, ORUFI12G02970, ORUFI12G02980, ORUFI12G02990,
ORUFI12G03020, ORUFI12G03030, ORUFI12G03060, ORUFI12G03100, ORUFI12G03120, ORUFI12G03130, ORUFI12G03140, ORUFI12G03150, ORUFI12G03180, ORUFI12G03190, ORUFI12G03200, ORUFI12G03210, ORUFI12G03260, ORUFI12G03270, ORUFI12G03290, ORUFI12G03300, ORUFI12G03310, ORUFI12G03330, ORUFI12G03340, ORUFI12G03370, ORUFI12G03380, ORUFI12G03390, ORUFI12G03400, ORUFI12G03410, ORUFI12G03420,
ORUFI12G03430, ORUFI12G03440, ORUFI12G03450, ORUFI12G03470, ORUFI12G03490, ORUFI12G03500, ORUFI12G03510, ORUFI12G03530, ORUFI12G03550, ORUFI12G03620, ORUFI12G03630, ORUFI12G03670, ORUFI12G03680, ORUFI12G03720, ORUFI12G03750, ORUFI12G03760, ORUFI12G03790, ORUFI12G03800, ORUFI12G03810, ORUFI12G03850, ORUFI12G03880, ORUFI12G03890, ORUFI12G03900, ORUFI12G03920, ORUFI12G03990,
ORUFI12G04000, ORUFI12G04010, ORUFI12G04040, ORUFI12G04050, ORUFI12G04060, ORUFI12G04080, ORUFI12G04090, ORUFI12G04110, ORUFI12G04120, ORUFI12G04160, ORUFI12G04170, ORUFI12G04180, ORUFI12G04210, ORUFI12G04230, ORUFI12G04240, ORUFI12G04260, ORUFI12G04270, ORUFI12G04280, ORUFI12G04330, ORUFI12G04350, ORUFI12G04360, ORUFI12G04370, ORUFI12G04400, ORUFI12G04410, ORUFI12G04420,
ORUFI12G04450, ORUFI12G04470, ORUFI12G04490, ORUFI12G04510, ORUFI12G04520, ORUFI12G04530, ORUFI12G04560, ORUFI12G04570, ORUFI12G04600, ORUFI12G04610, ORUFI12G04630, ORUFI12G04640, ORUFI12G04680, ORUFI12G04690, ORUFI12G04710, ORUFI12G04720, ORUFI12G04730, ORUFI12G04760, ORUFI12G04790, ORUFI12G04810, ORUFI12G04820, ORUFI12G04860, ORUFI12G04870, ORUFI12G04920, ORUFI12G04940,
ORUFI12G04950, ORUFI12G04960, ORUFI12G04980, ORUFI12G05030, ORUFI12G05040, ORUFI12G05060, ORUFI12G05110, ORUFI12G05120, ORUFI12G05130, ORUFI12G05140, ORUFI12G05150, ORUFI12G05160, ORUFI12G05200, ORUFI12G05220, ORUFI12G05240, ORUFI12G05310, ORUFI12G05320, ORUFI12G05330, ORUFI12G05340, ORUFI12G05350, ORUFI12G05360, ORUFI12G05380, ORUFI12G05390, ORUFI12G05400, ORUFI12G05430,
ORUFI12G05450, ORUFI12G05490, ORUFI12G05510, ORUFI12G05530, ORUFI12G05540, ORUFI12G05550, ORUFI12G05560, ORUFI12G05580, ORUFI12G05590, ORUFI12G05610, ORUFI12G05620, ORUFI12G05630, ORUFI12G05640, ORUFI12G05650, ORUFI12G05680, ORUFI12G05690, ORUFI12G05700, ORUFI12G05720, ORUFI12G05730, ORUFI12G05770, ORUFI12G05810, ORUFI12G05870, ORUFI12G05880, ORUFI12G05890, ORUFI12G05920,
ORUFI12G05950, ORUFI12G05980, ORUFI12G06010, ORUFI12G06040, ORUFI12G06050, ORUFI12G06060, ORUFI12G06090, ORUFI12G06120, ORUFI12G06170, ORUFI12G06180, ORUFI12G06260, ORUFI12G06280, ORUFI12G06290, ORUFI12G06310, ORUFI12G06330, ORUFI12G06370, ORUFI12G06390, ORUFI12G06410, ORUFI12G06580, ORUFI12G06590, ORUFI12G06600, ORUFI12G06620, ORUFI12G06640, ORUFI12G06700, ORUFI12G06740,
ORUFI12G06780, ORUFI12G06830, ORUFI12G06890, ORUFI12G06900, ORUFI12G06920, ORUFI12G06950, ORUFI12G06960, ORUFI12G06970, ORUFI12G07000, ORUFI12G07010, ORUFI12G07040, ORUFI12G07060, ORUFI12G07090, ORUFI12G07100, ORUFI12G07160, ORUFI12G07170, ORUFI12G07230, ORUFI12G07240, ORUFI12G07250, ORUFI12G07310, ORUFI12G07360, ORUFI12G07370, ORUFI12G07420, ORUFI12G07430, ORUFI12G07460,
ORUFI12G07470, ORUFI12G07480, ORUFI12G07520, ORUFI12G07540, ORUFI12G07560, ORUFI12G07570, ORUFI12G07580, ORUFI12G07610, ORUFI12G07680, ORUFI12G07730, ORUFI12G07760, ORUFI12G07780, ORUFI12G07830, ORUFI12G07890, ORUFI12G07900, ORUFI12G07920, ORUFI12G07930, ORUFI12G07960, ORUFI12G07970, ORUFI12G07980, ORUFI12G07990, ORUFI12G08000, ORUFI12G08020, ORUFI12G08030, ORUFI12G08050,
ORUFI12G08060, ORUFI12G08070, ORUFI12G08100, ORUFI12G08120, ORUFI12G08180, ORUFI12G08200, ORUFI12G08270, ORUFI12G08400, ORUFI12G08470, ORUFI12G08560, ORUFI12G08570, ORUFI12G08610, ORUFI12G08620, ORUFI12G08660, ORUFI12G08690, ORUFI12G08710, ORUFI12G08760, ORUFI12G08770, ORUFI12G08790, ORUFI12G08800, ORUFI12G08810, ORUFI12G08820, ORUFI12G08890, ORUFI12G08930, ORUFI12G08960,
ORUFI12G09000, ORUFI12G09030, ORUFI12G09060, ORUFI12G09090, ORUFI12G09110, ORUFI12G09130, ORUFI12G09140, ORUFI12G09170, ORUFI12G09290, ORUFI12G09310, ORUFI12G09350, ORUFI12G09450, ORUFI12G09470, ORUFI12G09480, ORUFI12G09490, ORUFI12G09510, ORUFI12G09520, ORUFI12G09540, ORUFI12G09550, ORUFI12G09560, ORUFI12G09580, ORUFI12G09640, ORUFI12G09650, ORUFI12G09700, ORUFI12G09730,
ORUFI12G09790, ORUFI12G09820, ORUFI12G09830, ORUFI12G09840, ORUFI12G09850, ORUFI12G09870, ORUFI12G09920, ORUFI12G09940, ORUFI12G10010, ORUFI12G10030, ORUFI12G10040, ORUFI12G10100, ORUFI12G10160, ORUFI12G10220, ORUFI12G10240, ORUFI12G10250, ORUFI12G10270, ORUFI12G10280, ORUFI12G10310, ORUFI12G10350, ORUFI12G10390, ORUFI12G10400, ORUFI12G10420, ORUFI12G10440, ORUFI12G10460,
ORUFI12G10490, ORUFI12G10500, ORUFI12G10510, ORUFI12G10520, ORUFI12G10550, ORUFI12G10560, ORUFI12G10570, ORUFI12G10730, ORUFI12G10740, ORUFI12G10760, ORUFI12G10810, ORUFI12G10820, ORUFI12G10840, ORUFI12G10870, ORUFI12G10910, ORUFI12G10930, ORUFI12G10970, ORUFI12G11040, ORUFI12G11060, ORUFI12G11070, ORUFI12G11100, ORUFI12G11170, ORUFI12G11200, ORUFI12G11240, ORUFI12G11250,
ORUFI12G11270, ORUFI12G11300, ORUFI12G11340, ORUFI12G11350, ORUFI12G11360, ORUFI12G11380, ORUFI12G11390, ORUFI12G11400, ORUFI12G11410, ORUFI12G11430, ORUFI12G11470, ORUFI12G11490, ORUFI12G11500, ORUFI12G11550, ORUFI12G11580, ORUFI12G11620, ORUFI12G11670, ORUFI12G11750, ORUFI12G11770, ORUFI12G11800, ORUFI12G11830, ORUFI12G11870, ORUFI12G11890, ORUFI12G11910, ORUFI12G11950,
ORUFI12G11960, ORUFI12G11990, ORUFI12G12020, ORUFI12G12040, ORUFI12G12050, ORUFI12G12080, ORUFI12G12110, ORUFI12G12120, ORUFI12G12150, ORUFI12G12160, ORUFI12G12170, ORUFI12G12230, ORUFI12G12260, ORUFI12G12280, ORUFI12G12290, ORUFI12G12320, ORUFI12G12330, ORUFI12G12340, ORUFI12G12350, ORUFI12G12360, ORUFI12G12540, ORUFI12G12560, ORUFI12G12570, ORUFI12G12620, ORUFI12G12630,
ORUFI12G12660, ORUFI12G12670, ORUFI12G12710, ORUFI12G12760, ORUFI12G12800, ORUFI12G12820, ORUFI12G12830, ORUFI12G12860, ORUFI12G12870, ORUFI12G12890, ORUFI12G12970, ORUFI12G12990, ORUFI12G13010, ORUFI12G13060, ORUFI12G13080, ORUFI12G13130, ORUFI12G13200, ORUFI12G13210, ORUFI12G13220, ORUFI12G13270, ORUFI12G13280, ORUFI12G13310, ORUFI12G13320, ORUFI12G13360, ORUFI12G13390,
ORUFI12G13400, ORUFI12G13410, ORUFI12G13430, ORUFI12G13440, ORUFI12G13480, ORUFI12G13550, ORUFI12G13570, ORUFI12G13580, ORUFI12G13590, ORUFI12G13600, ORUFI12G13620, ORUFI12G13630, ORUFI12G13650, ORUFI12G13670, ORUFI12G13680, ORUFI12G13750, ORUFI12G13760, ORUFI12G13780, ORUFI12G13800, ORUFI12G13810, ORUFI12G13820, ORUFI12G13830, ORUFI12G13840, ORUFI12G13860, ORUFI12G13940,
ORUFI12G13970, ORUFI12G14000, ORUFI12G14010, ORUFI12G14030, ORUFI12G14050, ORUFI12G14080, ORUFI12G14100, ORUFI12G14110, ORUFI12G14140, ORUFI12G14150, ORUFI12G14180, ORUFI12G14190, ORUFI12G14200, ORUFI12G14230, ORUFI12G14250, ORUFI12G14260, ORUFI12G14280, ORUFI12G14290, ORUFI12G14330, ORUFI12G14340, ORUFI12G14360, ORUFI12G14370, ORUFI12G14380, ORUFI12G14390, ORUFI12G14420,
ORUFI12G14440, ORUFI12G14450, ORUFI12G14460, ORUFI12G14470, ORUFI12G14480, ORUFI12G14490, ORUFI12G14510, ORUFI12G14520, ORUFI12G14530, ORUFI12G14550, ORUFI12G14560, ORUFI12G14570, ORUFI12G14580, ORUFI12G14610, ORUFI12G14620, ORUFI12G14630, ORUFI12G14640, ORUFI12G14650, ORUFI12G14660, ORUFI12G14670, ORUFI12G14690, ORUFI12G14700, ORUFI12G14710, ORUFI12G14720, ORUFI12G14730,
ORUFI12G14740, ORUFI12G14760, ORUFI12G14780, ORUFI12G14810, ORUFI12G14850, ORUFI12G14860, ORUFI12G14880, ORUFI12G14950, ORUFI12G14960, ORUFI12G14970, ORUFI12G14980, ORUFI12G15000, ORUFI12G15020, ORUFI12G15030, ORUFI12G15040, ORUFI12G15050, ORUFI12G15060, ORUFI12G15150, ORUFI12G15180, ORUFI12G15210, ORUFI12G15220, ORUFI12G15230, ORUFI12G15280, ORUFI12G15290, ORUFI12G15330,
ORUFI12G15550, ORUFI12G15560, ORUFI12G15630, ORUFI12G15670, ORUFI12G15690, ORUFI12G15720, ORUFI12G15730, ORUFI12G15740, ORUFI12G15770, ORUFI12G15790, ORUFI12G15800, ORUFI12G15820, ORUFI12G15850, ORUFI12G15860, ORUFI12G15910, ORUFI12G15920, ORUFI12G15930, ORUFI12G15940, ORUFI12G15950, ORUFI12G15960, ORUFI12G15970, ORUFI12G15990, ORUFI12G16040, ORUFI12G16060, ORUFI12G16080,
ORUFI12G16090, ORUFI12G16120, ORUFI12G16130, ORUFI12G16140, ORUFI12G16150, ORUFI12G16170, ORUFI12G16180, ORUFI12G16190, ORUFI12G16200, ORUFI12G16210, ORUFI12G16240, ORUFI12G16340, ORUFI12G16350, ORUFI12G16370, ORUFI12G16400, ORUFI12G16410, ORUFI12G16420, ORUFI12G16470, ORUFI12G16480, ORUFI12G16490, ORUFI12G16500, ORUFI12G16510, ORUFI12G16540, ORUFI12G16560, ORUFI12G16570,
ORUFI12G16600, ORUFI12G16610, ORUFI12G16620, ORUFI12G16630, ORUFI12G16710, ORUFI12G16730, ORUFI12G16740, ORUFI12G16760, ORUFI12G16820, ORUFI12G16830, ORUFI12G16870, ORUFI12G16890, ORUFI12G16930, ORUFI12G16970, ORUFI12G16980, ORUFI12G17000, ORUFI12G17040, ORUFI12G17050, ORUFI12G17060, ORUFI12G17070, ORUFI12G17130, ORUFI12G17150, ORUFI12G17170, ORUFI12G17220, ORUFI12G17240,
ORUFI12G17250, ORUFI12G17260, ORUFI12G17270, ORUFI12G17280, ORUFI12G17290, ORUFI12G17300, ORUFI12G17310, ORUFI12G17330, ORUFI12G17360, ORUFI12G17390, ORUFI12G17400, ORUFI12G17460, ORUFI12G17480, ORUFI12G17500, ORUFI12G17520, ORUFI12G17540, ORUFI12G17550, ORUFI12G17580, ORUFI12G17590, ORUFI12G17630, ORUFI12G17650, ORUFI12G17660, ORUFI12G17680, ORUFI12G17690, ORUFI12G17700,
ORUFI12G17710, ORUFI12G17750, ORUFI12G17760, ORUFI12G17790, ORUFI12G17800, ORUFI12G17810, ORUFI12G17830, ORUFI12G17840, ORUFI12G17850, ORUFI12G17870, ORUFI12G17890, ORUFI12G17910, ORUFI12G17920, ORUFI12G17940, ORUFI12G17960, ORUFI12G17980, ORUFI12G18000, ORUFI12G18020, ORUFI12G18040, ORUFI12G18050, ORUFI12G18060, ORUFI12G18070, ORUFI12G18080, ORUFI12G18090, ORUFI12G18120,
ORUFI12G18130, ORUFI12G18140, ORUFI12G18210, ORUFI12G18220, ORUFI12G18230, ORUFI12G18250, ORUFI12G18260, ORUFI12G18270, ORUFI12G18280, ORUFI12G18320, ORUFI12G18330, ORUFI12G18370, ORUFI12G18390, ORUFI12G18420, ORUFI12G18430, ORUFI12G18440, ORUFI12G18450, ORUFI12G18460, ORUFI12G18480, ORUFI12G18490, ORUFI12G18540, ORUFI12G18550, ORUFI12G18580, ORUFI12G18600, ORUFI12G18610,
ORUFI12G18640, ORUFI12G18670, ORUFI12G18680, ORUFI12G18690, ORUFI12G18730, ORUFI12G18760, ORUFI12G18810, ORUFI12G18820, ORUFI12G18830, ORUFI12G18850, ORUFI12G18860, ORUFI12G18870, ORUFI12G18910, ORUFI12G18920, ORUFI12G18940, ORUFI12G18950, ORUFI12G18970, ORUFI12G18990, ORUFI12G19000, ORUFI12G19010, ORUFI12G19020, ORUFI12G19050, ORUFI12G19060, ORUFI12G19080, ORUFI12G19120,
ORUFI12G19130, ORUFI12G19160, ORUFI12G19170, ORUFI12G19180, ORUFI12G19220, ORUFI12G19230, ORUFI12G19240, ORUFI12G19260, ORUFI12G19270, ORUFI12G19290, ORUFI12G19300, ORUFI12G19310, ORUFI12G19340, ORUFI12G19350, ORUFI12G19360, ORUFI12G19370, ORUFI12G19390, ORUFI12G19420, ORUFI12G19430, ORUFI12G19450, ORUFI12G19460, ORUFI12G19480, ORUFI12G19490, ORUFI12G19510, ORUFI12G19520,
ORUFI12G19550, ORUFI12G19570, ORUFI12G19630, ORUFI12G19640, ORUFI12G19650, ORUFI12G19660, ORUFI12G19690, ORUFI12G19700, ORUFI12G19710, ORUFI12G19720, ORUFI12G19730, ORUFI12G19740, ORUFI12G19790, ORUFI12G19800, ORUFI12G19810, ORUFI12G19830, ORUFI12G19850, ORUFI12G19880, ORUFI12G19890, ORUFI12G19900, ORUFI12G19910, ORUFI12G19920, ORUFI12G19930, ORUFI12G19940, ORUFI12G19950,
ORUFI12G19960, ORUFI12G19980, ORUFI12G19990, ORUFI12G20000, ORUFI12G20020, ORUFI12G20060, ORUFI12G20070, ORUFI12G20080, ORUFI12G20130, ORUFI12G20150, ORUFI12G20160, ORUFI12G20220, ORUFI12G20240, ORUFI12G20250, ORUFI12G20260, ORUFI12G20280, ORUFI12G20290, ORUFI12G20300, ORUFI12G20310, ORUFI12G20320, ORUFI12G20330, ORUFI12G20350, ORUFI12G20360, ORUFI12G20370, ORUFI12G20420,
ORUFI12G20450, ORUFI12G20460, ORUFI12G20480, ORUFI12G20490, ORUFI12G20530, ORUFI12G20550, ORUFI12G20560, ORUFI12G20570, ORUFI12G20580, ORUFI12G20590, ORUFI12G20610, ORUFI12G20620, ORUFI12G20630, ORUFI12G20680, ORUFI12G20690, ORUFI12G20750, ORUFI12G20760, ORUFI12G20770, ORUFI12G20820, ORUFI12G20830, ORUFI12G20850, ORUFI12G20860, ORUFI12G20880, ORUFI12G20890, ORUFI12G20900,
ORUFI12G20920, ORUFI12G20930, ORUFI12G20940, ORUFI12G20950, ORUFI12G20960, ORUFI12G20970, ORUFI12G20990, ORUFI12G21000, ORUFI12G21010, ORUFI12G21020, ORUFI12G21030, ORUFI12G21040, ORUFI12G21050, ORUFI12G21060, ORUFI12G21090, ORUFI12G21100, ORUFI12G21110, ORUFI12G21120, ORUFI12G21130, ORUFI12G21150, ORUFI12G21180, ORUFI12G21190, ORUFI12G21200, ORUFI12G21210, ORUFI12G21220,
ORUFI12G21240, ORUFI12G21250, ORUFI12G21300, ORUFI12G21310, ORUFI12G21340, ORUFI12G21350, ORUFI12G21360, ORUFI12G21370, ORUFI12G21380, ORUFI12G21390, ORUFI12G21400, ORUFI12G21420, ORUFI12G21430, ORUFI12G21440, ORUFI12G21450, ORUFI12G21480, ORUFI12G21520, ORUFI12G21530, ORUFI12G21540, ORUFI12G21550, ORUFI12G21560, ORUFI12G21590, ORUFI12G21600, ORUFI12G21610, ORUFI12G21620,
ORUFI12G21630, ORUFI12G21660, ORUFI12G21690, ORUFI12G21700, ORUFI12G21720, ORUFI12G21730, ORUFI12G21740, ORUFI12G21750, ORUFI12G21790, ORUFI12G21870, ORUFI12G21880, ORUFI12G21900, ORUFI12G21910, ORUFI12G21920, ORUFI12G21930, ORUFI12G21940, ORUFI12G21960, ORUFI12G22000, ORUFI12G22010, ORUFI12G22020, ORUFI12G22030, ORUFI12G22050, ORUFI12G22070, ORUFI12G22090, ORUFI12G22140,
ORUFI12G22210, ORUFI12G22220, ORUFI12G22260, ORUFI12G22270, ORUFI12G22320, ORUFI12G22340, ORUFI12G22350, ORUFI12G22360, ORUFI12G22390, ORUFI12G22410, ORUFI12G22450, ORUFI12G22480, ORUFI12G22550, ORUFI12G22580, ORUFI12G22590, ORUFI12G22640, ORUFI12G22650, ORUFI12G22660

Regulon: ORUFI04G22240 targets
